MapMan bin: Carbohydrate metabolism > starch metabolism > biosynthesis > ISA1-ISA2 isoamylase-type starch debranching complex > component ISA2
Species: Beta vulgaris
Database: MapMan bin assignment (PLAZA 5.0)
Identifier: 3.2.2.6.2
Parent bin: Carbohydrate metabolism > starch metabolism > biosynthesis > ISA1-ISA2 isoamylase-type starch debranching complex

Genes assigned to this bin (1):
- EL10Ac3g06307
